Transport, Inner Membrane in Olsenella scatoligenes SK9K4
Subsystem of EMBL GEMs Olsenella scatoligenes SK9K4, a genome-scale metabolic model of Olsenella scatoligenes SK9K4. It holds 82 reactions and 29 genes.
The model file names no subsystems; reactions are grouped by the subsystem or pathway that their identifiers have in BiGG, VMH, KEGG or MetaCyc, so a group may be only a fragment of its pathway.

1. 1,2 diacylglycerol transport via flipping (periplasm to cytoplasm, n-C16:0)
   1,2-Diacyl-sn-glycerol (dihexadecanoyl, n-C16:0) [periplasm] => 1,2-Diacyl-sn-glycerol (dihexadecanoyl, n-C16:0) [cytosol]

2. 1,4-alpha-D-glucan transport via ABC system (periplasm)
   ATP [cytosol] + H2O [cytosol] + 1,4-alpha-D-glucan [periplasm] => 1,4-alpha-D-glucan [cytosol] + ADP [cytosol] + H+ [cytosol] + Phosphate [cytosol]

3. 2-Acyl-sn-glycero-3-phosphatidate (n-C12:0) transporter via facilitated diffusion (periplasm)
   2-dodecanoyl-sn-glycerol 3-phosphate [periplasm] => 2-dodecanoyl-sn-glycerol 3-phosphate [cytosol]

4. 2-Acyl-sn-glycero-3-phosphatidate (n-C16:1) transporter via facilitated diffusion (periplasm)
   2-hexadec-9-enoyl-sn-glycerol 3-phosphate [periplasm] => 2-hexadec-9-enoyl-sn-glycerol 3-phosphate [cytosol]

5. 2-Acyl-sn-glycero-3-phosphatidate (n-C18:0) transporter via facilitated diffusion (periplasm)
   2-octadecanoyl-sn-glycerol 3-phosphate [periplasm] => 2-octadecanoyl-sn-glycerol 3-phosphate [cytosol]

6. 2-Acyl-sn-glycero-3-phosphatidate (n-C18:1) transporter via facilitated diffusion (periplasm)
   2-octadec-11-enoyl-sn-glycerol 3-phosphate [periplasm] => 2-octadec-11-enoyl-sn-glycerol 3-phosphate [cytosol]

7. 2-Acyl-sn-glycero-3-phosphoethanolamine (n-C12:0) transporter via facilitated diffusion (periplasm)
   2-Acyl-sn-glycero-3-phosphoethanolamine (n-C12:0) [periplasm] => 2-Acyl-sn-glycero-3-phosphoethanolamine (n-C12:0) [cytosol]

8. 2-Acyl-sn-glycero-3-phosphoethanolamine (n-C14:0) transporter via facilitated diffusion (periplasm)
   2-Acyl-sn-glycero-3-phosphoethanolamine (n-C14:0) [periplasm] => 2-Acyl-sn-glycero-3-phosphoethanolamine (n-C14:0) [cytosol]

9. 2-Acyl-sn-glycero-3-phosphoethanolamine (n-C14:1) transporter via facilitated diffusion (periplasm)
   2-Acyl-sn-glycero-3-phosphoethanolamine (n-C14:1) [periplasm] => 2-Acyl-sn-glycero-3-phosphoethanolamine (n-C14:1) [cytosol]

10. 2-Acyl-sn-glycero-3-phosphoethanolamine (n-C16:0) transporter via facilitated diffusion (periplasm)
   2-Acyl-sn-glycero-3-phosphoethanolamine (n-C16:0) [periplasm] => 2-Acyl-sn-glycero-3-phosphoethanolamine (n-C16:0) [cytosol]

11. 2-Acyl-sn-glycero-3-phosphoethanolamine (n-C16:1) transporter via facilitated diffusion (periplasm)
   2-Acyl-sn-glycero-3-phosphoethanolamine (n-C16:1) [periplasm] => 2-Acyl-sn-glycero-3-phosphoethanolamine (n-C16:1) [cytosol]

12. 2-Acyl-sn-glycero-3-phosphoethanolamine (n-C18:0) transporter via facilitated diffusion (periplasm)
   2-Acyl-sn-glycero-3-phosphoethanolamine (n-C18:0) [periplasm] => 2-Acyl-sn-glycero-3-phosphoethanolamine (n-C18:0) [cytosol]

13. 2-Acyl-sn-glycero-3-phosphoethanolamine (n-C18:1) transporter via facilitated diffusion (periplasm)
   2-Acyl-sn-glycero-3-phosphoethanolamine (n-C18:1) [periplasm] => 2-Acyl-sn-glycero-3-phosphoethanolamine (n-C18:1) [cytosol]

14. 2-Acyl-sn-glycero-3-phosphoglycerol (n-C12:0) transporter via facilitated diffusion (periplasm)
   2-Acyl-sn-glycero-3-phosphoglycerol (n-C12:0) [periplasm] => 2-Acyl-sn-glycero-3-phosphoglycerol (n-C12:0) [cytosol]

15. 2-Acyl-sn-glycero-3-phosphoglycerol (n-C14:0) transporter via facilitated diffusion (periplasm)
   2-Acyl-sn-glycero-3-phosphoglycerol (n-C14:0) [periplasm] => 2-Acyl-sn-glycero-3-phosphoglycerol (n-C14:0) [cytosol]

16. 2-Acyl-sn-glycero-3-phosphoglycerol (n-C14:1) transporter via facilitated diffusion (periplasm)
   2-Acyl-sn-glycero-3-phosphoglycerol (n-C14:1) [periplasm] => 2-Acyl-sn-glycero-3-phosphoglycerol (n-C14:1) [cytosol]

17. 2-Acyl-sn-glycero-3-phosphoglycerol (n-C16:0) transporter via facilitated diffusion (periplasm)
   2-Acyl-sn-glycero-3-phosphoglycerol (n-C16:0) [periplasm] => 2-Acyl-sn-glycero-3-phosphoglycerol (n-C16:0) [cytosol]

18. 2-Acyl-sn-glycero-3-phosphoglycerol (n-C16:1) transporter via facilitated diffusion (periplasm)
   2-Acyl-sn-glycero-3-phosphoglycerol (n-C16:1) [periplasm] => 2-Acyl-sn-glycero-3-phosphoglycerol (n-C16:1) [cytosol]

19. 2-Acyl-sn-glycero-3-phosphoglycerol (n-C18:1) transporter via facilitated diffusion (periplasm)
   2-Acyl-sn-glycero-3-phosphoglycerol (n-C18:1) [periplasm] => 2-Acyl-sn-glycero-3-phosphoglycerol (n-C18:1) [cytosol]

20. 3OXOADPt LPAREN pp RPAREN
   H+ [periplasm] + 3-Oxoadipate [periplasm] <=> H+ [cytosol] + 3-Oxoadipate [cytosol]

21. 4 hydroxyphenylacetate transport in via proton symport periplasm
   H+ [periplasm] + 4-Hydroxyphenylacetate [periplasm] => H+ [cytosol] + 4-Hydroxyphenylacetate [cytosol]
   Genes: WP_059054050.1

22. Adenine transport via proton symport (reversible) (periplasm)
   Adenine [periplasm] + H+ [periplasm] <=> Adenine [cytosol] + H+ [cytosol]
   Genes: WP_059053074.1 or WP_059054265.1

23. D-alanyl-D-alanine (DalaDala) transport via ABC system (periplasm)
   ATP [cytosol] + H2O [cytosol] + D-Alanyl-D-alanine [periplasm] => ADP [cytosol] + D-Alanyl-D-alanine [cytosol] + H+ [cytosol] + Phosphate [cytosol]
   Genes: WP_059053361.1 and WP_059053363.1 and WP_059054799.1 and WP_082667189.1 and WP_082667244.1

24. Arsenite transporter via sodium antiport (periplasm)
   Arsenite [cytosol] + Sodium [periplasm] => Sodium [cytosol] + Arsenite [periplasm]
   Genes: WP_082667382.1

25. L-aspartate transport in via proton symport (periplasm)
   L-Aspartate [periplasm] + H+ [periplasm] => L-Aspartate [cytosol] + H+ [cytosol]
   Genes: WP_059054770.1

26. Benzyl alcohol transport in via proton symport (periplasm)
   H+ [periplasm] + Benzyl alcohol [periplasm] => H+ [cytosol] + Benzyl alcohol [cytosol]

27. Calcium transport via ABC system (periplasm), EC 3.6.3.8
   ATP [cytosol] + H2O [cytosol] + Calcium [periplasm] => ADP [cytosol] + Calcium [cytosol] + H+ [cytosol] + Phosphate [cytosol]
   Genes: WP_059054515.1

28. L-Cysteinylglycine (Cys-Gly) transport via ABC system (periplasm)
   ATP [cytosol] + H2O [cytosol] + Cys-Gly [periplasm] => ADP [cytosol] + Cys-Gly [cytosol] + H+ [cytosol] + Phosphate [cytosol]
   Genes: WP_059053361.1 and WP_059053363.1 and WP_059054799.1 and WP_082667189.1 and WP_082667244.1

29. D-alanine transport in via proton symport (periplasm)
   D-Alanine [periplasm] + H+ [periplasm] => D-Alanine [cytosol] + H+ [cytosol]

30. D-arabinose transport via proton antiport (periplasm)
   H+ [periplasm] + D Arabinose [cytosol] => H+ [cytosol] + D Arabinose [periplasm]
   Genes: WP_059055077.1 or WP_082667348.1

31. Iron (II) transport via ABC system (GTP) (periplasm)
   GTP [cytosol] + H2O [cytosol] + Fe2+ [periplasm] => Fe2+ [cytosol] + GDP [cytosol] + H+ [cytosol] + Phosphate [cytosol]
   Genes: WP_059054255.1

32. Iron (III) transport via ABC system (GTP) (periplasm)
   GTP [cytosol] + H2O [cytosol] + Fe3+ [periplasm] => Fe3+ [cytosol] + GDP [cytosol] + H+ [cytosol] + Phosphate [cytosol]
   Genes: WP_059054255.1

33. Enterochelin transport2 via ABC system periplasm
   ATP [cytosol] + Enterochelin [cytosol] + H2O [cytosol] => ADP [cytosol] + H+ [cytosol] + Phosphate [cytosol] + Enterochelin [periplasm]
   Genes: WP_059055584.1 or WP_082667219.1

34. L-glutamate transport via proton symport, reversible (periplasm)
   L-Glutamate [periplasm] + H+ [periplasm] <=> L-Glutamate [cytosol] + H+ [cytosol]
   Genes: WP_059054770.1

35. Glycerol transport via channel (periplasm)
   Glycerol [cytosol] <=> Glycerol [periplasm]
   Genes: none (spontaneous)

36. Guanine transport in via proton symport (periplasm)
   Guanine [periplasm] + H+ [periplasm] => Guanine [cytosol] + H+ [cytosol]
   Genes: WP_059053074.1

37. H2O transport via diffusion (periplasm)
   H2O [periplasm] <=> H2O [cytosol]
   Genes: none (spontaneous)

38. Hexanoate transport via proton symport, reversible (periplasm)
   H+ [periplasm] + Hexanoate (n-C6:0) [periplasm] <=> H+ [cytosol] + Hexanoate (n-C6:0) [cytosol]

39. Hypoxanthine transport in via proton symport (periplasm)
   H+ [periplasm] + Hypoxanthine [periplasm] => H+ [cytosol] + Hypoxanthine [cytosol]
   Genes: WP_059053074.1

40. Hypoxanthine transport (periplasm)
   Hypoxanthine [periplasm] <=> Hypoxanthine [cytosol]

41. Lactose transport via proton aniport (periplasm)
   Lactose [cytosol] + H+ [periplasm] => H+ [cytosol] + Lactose [periplasm]
   Genes: WP_082667348.1

42. Phosphatidate transport via ABC system (n-C12:0, periplasm)
   ATP [cytosol] + H2O [cytosol] + 1,2-didodecanoyl-sn-glycerol 3-phosphate [cytosol] => ADP [cytosol] + H+ [cytosol] + Phosphate [cytosol] + 1,2-didodecanoyl-sn-glycerol 3-phosphate [periplasm]
   Genes: WP_059054344.1 or WP_059055770.1

43. Phosphatidate transport via ABC system (n-C14:0, periplasm)
   ATP [cytosol] + H2O [cytosol] + 1,2-ditetradecanoyl-sn-glycerol 3-phosphate [cytosol] => ADP [cytosol] + H+ [cytosol] + Phosphate [cytosol] + 1,2-ditetradecanoyl-sn-glycerol 3-phosphate [periplasm]
   Genes: WP_059054344.1 or WP_059055770.1

44. Phosphatidate transport via ABC system (n-C16:0, periplasm)
   ATP [cytosol] + H2O [cytosol] + 1,2-dihexadecanoyl-sn-glycerol 3-phosphate [cytosol] => ADP [cytosol] + H+ [cytosol] + Phosphate [cytosol] + 1,2-dihexadecanoyl-sn-glycerol 3-phosphate [periplasm]
   Genes: WP_059054344.1 or WP_059055770.1

45. Phosphatidate transport via ABC system (n-C16:1, periplasm)
   ATP [cytosol] + H2O [cytosol] + 1,2-dihexadec-9-enoyl-sn-glycerol 3-phosphate [cytosol] => ADP [cytosol] + H+ [cytosol] + Phosphate [cytosol] + 1,2-dihexadec-9-enoyl-sn-glycerol 3-phosphate [periplasm]
   Genes: WP_059054344.1 or WP_059055770.1

46. Phosphatidate transport via ABC system (n-C18:1, periplasm)
   ATP [cytosol] + H2O [cytosol] + 1,2-dioctadec-11-enoyl-sn-glycerol 3-phosphate [cytosol] => ADP [cytosol] + H+ [cytosol] + Phosphate [cytosol] + 1,2-dioctadec-11-enoyl-sn-glycerol 3-phosphate [periplasm]
   Genes: WP_059054344.1 or WP_059055770.1

47. Phosphatidylethanolamine transport via ABC system (n-C12:0, periplasm)
   ATP [cytosol] + H2O [cytosol] + Phosphatidylethanolamine (didodecanoyl, n-C12:0) [cytosol] => ADP [cytosol] + H+ [cytosol] + Phosphate [cytosol] + Phosphatidylethanolamine (didodecanoyl, n-C12:0) [periplasm]
   Genes: WP_059054344.1 or WP_059055770.1

48. Phosphatidylethanolamine transport via ABC system (n-C14:0, periplasm)
   ATP [cytosol] + H2O [cytosol] + Phosphatidylethanolamine (ditetradecanoyl, n-C14:0) [cytosol] => ADP [cytosol] + H+ [cytosol] + Phosphate [cytosol] + Phosphatidylethanolamine (ditetradecanoyl, n-C14:0) [periplasm]
   Genes: WP_059054344.1 or WP_059055770.1

49. Phosphatidylethanolamine transport via ABC system (n-C14:1, periplasm)
   ATP [cytosol] + H2O [cytosol] + Phosphatidylethanolamine (ditetradec-7-enoyl, n-C14:1) [cytosol] => ADP [cytosol] + H+ [cytosol] + Phosphate [cytosol] + Phosphatidylethanolamine (ditetradec-7-enoyl, n-C14:1) [periplasm]
   Genes: WP_059054344.1 or WP_059055770.1

50. Phosphatidylethanolamine transport via ABC system (n-C16:0, periplasm)
   ATP [cytosol] + H2O [cytosol] + Phosphatidylethanolamine (dihexadecanoyl, n-C16:0) [cytosol] => ADP [cytosol] + H+ [cytosol] + Phosphate [cytosol] + Phosphatidylethanolamine (dihexadecanoyl, n-C16:0) [periplasm]
   Genes: WP_059054344.1 or WP_059055770.1

51. Phosphatidylethanolamine transport via ABC system (n-C16:1, periplasm)
   ATP [cytosol] + H2O [cytosol] + Phosphatidylethanolamine (dihexadec-9enoyl, n-C16:1) [cytosol] => ADP [cytosol] + H+ [cytosol] + Phosphate [cytosol] + Phosphatidylethanolamine (dihexadec-9enoyl, n-C16:1) [periplasm]
   Genes: WP_059054344.1 or WP_059055770.1

52. Phosphatidylethanolamine transport via ABC system (n-C18:0, periplasm)
   ATP [cytosol] + H2O [cytosol] + Phosphatidylethanolamine (dioctadecanoyl, n-C18:0) [cytosol] => ADP [cytosol] + H+ [cytosol] + Phosphate [cytosol] + Phosphatidylethanolamine (dioctadecanoyl, n-C18:0) [periplasm]
   Genes: WP_059054344.1 or WP_059055770.1

53. Phosphatidylethanolamine transport via ABC system (n-C18:1, periplasm)
   ATP [cytosol] + H2O [cytosol] + Phosphatidylethanolamine (dioctadec-11-enoyl, n-C18:1) [cytosol] => ADP [cytosol] + H+ [cytosol] + Phosphate [cytosol] + Phosphatidylethanolamine (dioctadec-11-enoyl, n-C18:1) [periplasm]
   Genes: WP_059054344.1 or WP_059055770.1

54. Phosphatidylglycerol transport via ABC system (n-C12:0, periplasm)
   ATP [cytosol] + H2O [cytosol] + Phosphatidylglycerol (didodecanoyl, n-C12:0) [cytosol] => ADP [cytosol] + H+ [cytosol] + Phosphate [cytosol] + Phosphatidylglycerol (didodecanoyl, n-C12:0) [periplasm]
   Genes: WP_059054344.1 or WP_059055770.1

55. Phosphatidylglycerol transport via ABC system (n-C14:0, periplasm)
   ATP [cytosol] + H2O [cytosol] + Phosphatidylglycerol (ditetradecanoyl, n-C14:0) [cytosol] => ADP [cytosol] + H+ [cytosol] + Phosphate [cytosol] + Phosphatidylglycerol (ditetradecanoyl, n-C14:0) [periplasm]
   Genes: WP_059054344.1 or WP_059055770.1

56. Phosphatidylglycerol transport via ABC system (n-C14:1, periplasm)
   ATP [cytosol] + H2O [cytosol] + Phosphatidylglycerol (ditetradec-7-enoyl, n-C14:1) [cytosol] => ADP [cytosol] + H+ [cytosol] + Phosphate [cytosol] + Phosphatidylglycerol (ditetradec-7-enoyl, n-C14:1) [periplasm]
   Genes: WP_059054344.1 or WP_059055770.1

57. Phosphatidylglycerol transport via ABC system (n-C16:0, periplasm)
   ATP [cytosol] + H2O [cytosol] + Phosphatidylglycerol (dihexadecanoyl, n-C16:0) [cytosol] => ADP [cytosol] + H+ [cytosol] + Phosphate [cytosol] + Phosphatidylglycerol (dihexadecanoyl, n-C16:0) [periplasm]
   Genes: WP_059054344.1 or WP_059055770.1

58. Phosphatidylglycerol transport via ABC system (n-C16:1, periplasm)
   ATP [cytosol] + H2O [cytosol] + Phosphatidylglycerol (dihexadec-9-enoyl, n-C16:1) [cytosol] => ADP [cytosol] + H+ [cytosol] + Phosphate [cytosol] + Phosphatidylglycerol (dihexadec-9-enoyl, n-C16:1) [periplasm]
   Genes: WP_059054344.1 or WP_059055770.1

59. Phosphatidylglycerol transport via ABC system (n-C18:0, periplasm)
   ATP [cytosol] + H2O [cytosol] + Phosphatidylglycerol (dioctadecanoyl, n-C18:0) [cytosol] => ADP [cytosol] + H+ [cytosol] + Phosphate [cytosol] + Phosphatidylglycerol (dioctadecanoyl, n-C18:0) [periplasm]
   Genes: WP_059054344.1 or WP_059055770.1

60. Phosphatidylglycerol transport via ABC system (n-C18:1, periplasm)
   ATP [cytosol] + H2O [cytosol] + Phosphatidylglycerol (dioctadec-11-enoyl, n-C18:1) [cytosol] => ADP [cytosol] + H+ [cytosol] + Phosphate [cytosol] + Phosphatidylglycerol (dioctadec-11-enoyl, n-C18:1) [periplasm]
   Genes: WP_059054344.1 or WP_059055770.1

61. Phosphatidylglycerophosphate transport via ABC system (n-C12:0, periplasm)
   ATP [cytosol] + H2O [cytosol] + Phosphatidylglycerophosphate (didodecanoyl, n-C12:0) [cytosol] => ADP [cytosol] + H+ [cytosol] + Phosphate [cytosol] + Phosphatidylglycerophosphate (didodecanoyl, n-C12:0) [periplasm]
   Genes: WP_059054344.1 or WP_059055770.1

62. Phosphatidylglycerophosphate transport via ABC system (n-C14:0, periplasm)
   ATP [cytosol] + H2O [cytosol] + Phosphatidylglycerophosphate (ditetradecanoyl, n-C14:0) [cytosol] => ADP [cytosol] + H+ [cytosol] + Phosphate [cytosol] + Phosphatidylglycerophosphate (ditetradecanoyl, n-C14:0) [periplasm]
   Genes: WP_059054344.1 or WP_059055770.1

63. Phosphatidylglycerophosphate transport via ABC system (n-C14:1, periplasm)
   ATP [cytosol] + H2O [cytosol] + Phosphatidylglycerophosphate (ditetradec-7-enoyl, n-C14:1) [cytosol] => ADP [cytosol] + H+ [cytosol] + Phosphate [cytosol] + Phosphatidylglycerophosphate (ditetradec-7-enoyl, n-C14:1) [periplasm]
   Genes: WP_059054344.1 or WP_059055770.1

64. Phosphatidylglycerophosphate transport via ABC system (n-C16:0, periplasm)
   ATP [cytosol] + H2O [cytosol] + Phosphatidylglycerophosphate (dihexadecanoyl, n-C16:0) [cytosol] => ADP [cytosol] + H+ [cytosol] + Phosphate [cytosol] + Phosphatidylglycerophosphate (dihexadecanoyl, n-C16:0) [periplasm]
   Genes: WP_059054344.1 or WP_059055770.1

65. Phosphatidylglycerophosphate transport via ABC system (n-C16:1, periplasm)
   ATP [cytosol] + H2O [cytosol] + Phosphatidylglycerophosphate (dihexadec-9-enoyl, n-C16:1) [cytosol] => ADP [cytosol] + H+ [cytosol] + Phosphate [cytosol] + Phosphatidylglycerophosphate (dihexadec-9-enoyl, n-C16:1) [periplasm]
   Genes: WP_059054344.1 or WP_059055770.1

66. Phosphatidylglycerophosphate transport via ABC system (n-C18:0, periplasm)
   ATP [cytosol] + H2O [cytosol] + Phosphatidylglycerophosphate (dioctadecanoyl, n-C18:0) [cytosol] => ADP [cytosol] + H+ [cytosol] + Phosphate [cytosol] + Phosphatidylglycerophosphate (dioctadecanoyl, n-C18:0) [periplasm]
   Genes: WP_059054344.1 or WP_059055770.1

67. Phosphatidylglycerophosphate transport via ABC system (n-C18:1, periplasm)
   ATP [cytosol] + H2O [cytosol] + Phosphatidylglycerophosphate (dioctadec-11-enoyl, n-C18:1) [cytosol] => ADP [cytosol] + H+ [cytosol] + Phosphate [cytosol] + Phosphatidylglycerophosphate (dioctadec-11-enoyl, n-C18:1) [periplasm]
   Genes: WP_059054344.1 or WP_059055770.1

68. Putrescine transport via ABC system (periplasm), EC 3.6.3.31
   ATP [cytosol] + H2O [cytosol] + Putrescine [periplasm] => ADP [cytosol] + H+ [cytosol] + Phosphate [cytosol] + Putrescine [cytosol]
   Genes: WP_032110949.1

69. D-ribose transport via ABC system (periplasm), EC 3.6.3.17
   ATP [cytosol] + H2O [cytosol] + D-Ribose [periplasm] => ADP [cytosol] + H+ [cytosol] + Phosphate [cytosol] + D-Ribose [cytosol]
   Genes: WP_059054925.1

70. Salmochelin S4 transport via ABC system periplasm
   ATP [cytosol] + H2O [cytosol] + Salmochelin-S4 [cytosol] => ADP [cytosol] + H+ [cytosol] + Phosphate [cytosol] + Salmochelin-S4 [periplasm]
   Genes: WP_059055584.1 or WP_082667219.1

71. Sucrose transport via PEP:Pyr  (periplasm)
   Phosphoenolpyruvate [cytosol] + Sucrose [periplasm] => Pyruvate [cytosol] + Sucrose 6-phosphate [cytosol]
   Genes: WP_070807533.1

72. Uracil transport in via proton symport (periplasm)
   H+ [periplasm] + Uracil [periplasm] => H+ [cytosol] + Uracil [cytosol]
   Genes: WP_059054267.1

73. L-arabinose transport via proton symport (periplasm)
   L-Arabinose [periplasm] + H+ [periplasm] <=> L-Arabinose [cytosol] + H+ [cytosol]

74. L-arabinose transport via proton antiport (periplasm)
   L-Arabinose [cytosol] + H+ [periplasm] => H+ [cytosol] + L-Arabinose [periplasm]
   Genes: WP_082667348.1

75. Arsenate reversible transport via symport (periplasm)
   H+ [periplasm] + Arsenate [periplasm] <=> Arsenate [cytosol] + H+ [cytosol]
   Genes: WP_059055262.1

76. Arsenate transporter via sodium antiport (periplasm)
   Arsenate [cytosol] + Sodium [periplasm] => Sodium [cytosol] + Arsenate [periplasm]
   Genes: WP_082667382.1

77. L-cysteine uptake via ABC system (periplasm), EC 3.6.3.21
   ATP [cytosol] + H2O [cytosol] + L-Cysteine [periplasm] => ADP [cytosol] + L-Cysteine [cytosol] + H+ [cytosol] + Phosphate [cytosol]
   Genes: WP_059054686.1 and WP_059055277.1 and WP_082667274.1

78. L-cysteine export via facilitated transport
   L-Cysteine [cytosol] => L-Cysteine [periplasm]
   Genes: WP_059055342.1

79. Formate transport via proton symport (uptake only, periplasm)
   Formate [periplasm] + H+ [periplasm] => Formate [cytosol] + H+ [cytosol]
   Genes: WP_082667272.1

80. Formate transport via diffusion (cytoplasm to periplasm)
   Formate [cytosol] => Formate [periplasm]
   Genes: WP_082667272.1

81. Melibiose transport in via symport (periplasm)
   H+ [periplasm] + Melibiose [periplasm] => H+ [cytosol] + Melibiose [cytosol]
   Genes: WP_059054703.1

82. Melibiose transport in via antiport (periplasm)
   Melibiose [cytosol] + H+ [periplasm] => H+ [cytosol] + Melibiose [periplasm]
   Genes: WP_082667348.1

Genes: WP_059054050.1, WP_059053074.1, WP_059054265.1, WP_059053361.1, WP_059053363.1, WP_059054799.1, WP_082667189.1, WP_082667244.1, WP_082667348.1, WP_082667382.1, WP_059055262.1, WP_059054770.1, WP_059054515.1, WP_059054686.1, WP_059055277.1, WP_082667274.1, WP_059055342.1, WP_059055077.1, WP_059054255.1, WP_059055584.1, WP_082667219.1, WP_082667272.1, WP_059054703.1, WP_059054344.1, WP_059055770.1, WP_032110949.1, WP_059054925.1, WP_070807533.1, WP_059054267.1